Chromatin organisation > DNA methylation > RNA-directed DNA methylation (RdDM) pathway > auxiliary factor (MORC)
Brassica rapa, MapMan bin assignment (PLAZA 5.0)

Identifier: 12.5.1.2
Parent bin: Chromatin organisation > DNA methylation > RNA-directed DNA methylation (RdDM) pathway

Genes assigned to this bin (8):
- BraA01t00234Z
- BraA01t01563Z
- BraA03t10947Z
- BraA03t14633Z
- BraA03t15483Z
- BraA08t35112Z
- BraA09t41330Z
- BraA10t44570Z
